A KEGG organism pathway
Organism: Eurytemora carolleeae (Eukaryotes > Animals > other Arthropods > Crustaceans)
Projected from a reference pathway through KEGG orthologs, so not all of it need apply to this organism.

## Reactions
* Morphine (BAN) => Morphine-3-glucuronide. Morphine + UDP-glucuronate <=> Morphine-3-glucuronide + UDP (R08262, EC 2.4.1.17). Catalysed by glucuronosyltransferase: 111695427, 111715314.
* Morphine (BAN) => Morphine-6-glucuronide. Morphine + UDP-glucuronate <=> Morphine-6-glucuronide + UDP (R08263, EC 2.4.1.17). Catalysed by glucuronosyltransferase: 111695427, 111715314.
* Codeine (USP) => Codeine-6-glucuronide. UDP-glucuronate + Codeine <=> UDP + Codeine-6-glucuronide (R08261, EC 2.4.1.17). Catalysed by glucuronosyltransferase: 111695427, 111715314.
* Aldophosphamide => 4-Glutathionyl cyclophosphamide. Aldophosphamide + Glutathione <=> 4-Glutathionyl cyclophosphamide + H2O (R08280, EC 2.5.1.18). Catalysed by glutathione S-transferase: 111696869, 111698395, 111701428, 111701446, 111702778, 111704041, 111705024, 111705123, 111707703, 111714203, 111714204, 111716398, 111717052; prostaglandin-H2 D-isomerase / glutathione transferase: 111698523, 111698532, 111702373, 111709464, 111709468, 111709469, 111714366, 111716626; glutathione S-transferase kappa 1: 111713646.
* Aldophosphamide => Alcophosphamide. Aldophosphamide + NADH + H+ <=> Alcophosphamide + NAD+ (R08281, EC 1.1.1.1). Catalysed by S-(hydroxymethyl)glutathione dehydrogenase / alcohol dehydrogenase: Fdh (111699761), 111700050, 111715141.
* 2-Phenyl-1,3-propanediol monocarbamate => 3-Carbamoyl-2-phenylpropionaldehyde. 2-Phenyl-1,3-propanediol monocarbamate + NAD+ <=> 3-Carbamoyl-2-phenylpropionaldehyde + NADH + H+ (R08306, EC 1.1.1.1). Catalysed by S-(hydroxymethyl)glutathione dehydrogenase / alcohol dehydrogenase: Fdh, 111700050, 111715141.
* 4-Hydroxy-5-phenyltetrahydro-1,3-oxazin-2-one => 5-Phenyl-1,3-oxazinane-2,4-dione. 4-Hydroxy-5-phenyltetrahydro-1,3-oxazin-2-one + NAD+ <=> 5-Phenyl-1,3-oxazinane-2,4-dione + NADH + H+ (R08310, EC 1.1.1.1). Catalysed by S-(hydroxymethyl)glutathione dehydrogenase / alcohol dehydrogenase: Fdh, 111700050, 111715141.
* Didemethylcitalopram => Citalopram aldehyde. Didemethylcitalopram + H2O + Oxygen <=> Citalopram aldehyde + Ammonia + Hydrogen peroxide (R08348, EC 1.4.3.4). Catalysed by monoamine oxidase: shps (111704828).
* Demethylcitalopram => Citalopram aldehyde. Demethylcitalopram + Oxygen + H2O <=> Citalopram aldehyde + Methylamine + Hydrogen peroxide (R08347, EC 1.4.3.4). Catalysed by monoamine oxidase: shps.
* Citalopram (USP/INN) => Citalopram aldehyde. Citalopram + Oxygen + H2O <=> Citalopram aldehyde + Dimethylamine + Hydrogen peroxide (R08346, EC 1.4.3.4). Catalysed by monoamine oxidase: shps.

## Other genes on the map
* 111698039: amine oxidase [flavin-containing] B

This pathway is Drug metabolism - cytochrome P450 - Eurytemora carolleeae.
KEGG pathway eaf00982
Class: Metabolism > Xenobiotics biodegradation and metabolism
